Carbohydrate metabolism > starch metabolism > degradation > hydrolysis and phosphorolysis > amylase activities > beta amylase
Trochodendron aralioides, MapMan bin assignment (PLAZA 5.0)

Identifier: 3.2.3.3.1.2
Parent bin: Carbohydrate metabolism > starch metabolism > degradation > hydrolysis and phosphorolysis > amylase activities

Genes assigned to this bin (9):
TAR365G0265, TAR365G1221, TAR375G1147, TAR629G1170, TAR629G1465, TAR629G2109, TAR636G1252, TAR636G2639, TAR636G3409
